One subsystem of Tetrapisispora_blattae (Yeast-Species-GEMs, models), a genome-scale metabolic model of Henningerozyma blattae: 572 reactions and 40 genes (part 3 of 5).

reaction | equation | compartment | EC | gene rule | PMID
MLCL (2-18:1, 3-16:0, 4-16:1):PC (1-18:1, 2-16:1) acyltransferase, mitochondrial membrane | monolysocardiolipin (2-18:1, 3-16:0, 4-16:1) + phosphatidylcholine (1-18:1, 2-16:1) <-> cardiolipin (1-16:1, 2-18:1, 3-16:0, 4-16:1) + 1-acylglycerophosphocholine (18:1) | mitochondrial membrane | 2.3.1.23 | TAZ1 [I2H1E2_TETBL] | -
MLCL (2-18:1, 3-16:0, 4-16:1):PC (1-16:0, 2-16:1) acyltransferase, mitochondrial membrane | monolysocardiolipin (2-18:1, 3-16:0, 4-16:1) + phosphatidylcholine (1-16:0, 2-16:1) <-> cardiolipin (1-16:1, 2-18:1, 3-16:0, 4-16:1) + 1-acylglycerophosphocholine (16:0) | mitochondrial membrane | 2.3.1.23 | TAZ1 [I2H1E2_TETBL] | -
MLCL (2-18:1, 3-16:0, 4-16:1):PC (1-18:0, 2-16:1) acyltransferase, mitochondrial membrane | monolysocardiolipin (2-18:1, 3-16:0, 4-16:1) + phosphatidylcholine (1-18:0, 2-16:1) <-> cardiolipin (1-16:1, 2-18:1, 3-16:0, 4-16:1) + 1-acylglycerophosphocholine (18:0) | mitochondrial membrane | 2.3.1.23 | TAZ1 [I2H1E2_TETBL] | -
MLCL (2-18:1, 3-16:0, 4-16:1):PC (1-18:0, 2-18:1) acyltransferase, mitochondrial membrane | monolysocardiolipin (2-18:1, 3-16:0, 4-16:1) + phosphatidylcholine (1-18:0, 2-18:1) <-> 1-acylglycerophosphocholine (18:0) + cardiolipin (1-18:1, 2-18:1, 3-16:0, 4-16:1) | mitochondrial membrane | 2.3.1.23 | TAZ1 [I2H1E2_TETBL] | -
MLCL (2-18:1, 3-16:1, 4-16:1):PC (1-18:0, 2-18:1) acyltransferase, mitochondrial membrane | monolysocardiolipin (2-18:1, 3-16:1, 4-16:1) + phosphatidylcholine (1-18:0, 2-18:1) <-> 1-acylglycerophosphocholine (18:0) + cardiolipin (1-18:1, 2-18:1, 3-16:1, 4-16:1) | mitochondrial membrane | 2.3.1.23 | TAZ1 [I2H1E2_TETBL] | -
MLCL (2-18:1, 3-18:0, 4-16:1):PC (1-18:0, 2-16:1) acyltransferase, mitochondrial membrane | monolysocardiolipin (2-18:1, 3-18:0, 4-16:1) + phosphatidylcholine (1-18:0, 2-16:1) <-> cardiolipin (1-16:1, 2-18:1, 3-18:0, 4-16:1) + 1-acylglycerophosphocholine (18:0) | mitochondrial membrane | 2.3.1.23 | TAZ1 [I2H1E2_TETBL] | -
CL (1-16:1, 2-18:1, 3-18:0, 4-16:1) phospholipase (3-position), mitochondrial membrane | H2O + cardiolipin (1-16:1, 2-18:1, 3-18:0, 4-16:1) -> H+ + stearate + monolysocardiolipin (1-16:1, 2-18:1, 4-16:1) | mitochondrial membrane | 3.5.1.- | CLD1 [I2H681_TETBL] | -
MLCL (1-16:1, 2-18:1, 4-16:1):PC (1-16:0, 2-18:1) acyltransferase, mitochondrial membrane | monolysocardiolipin (1-16:1, 2-18:1, 4-16:1) + phosphatidylcholine (1-16:0, 2-18:1) <-> cardiolipin (1-16:1, 2-18:1, 3-18:1, 4-16:1) + 1-acylglycerophosphocholine (16:0) | mitochondrial membrane | 2.3.1.23 | TAZ1 [I2H1E2_TETBL] | -
MLCL (2-18:1, 3-18:1, 4-16:1):PC (1-16:0, 2-16:1) acyltransferase, mitochondrial membrane | monolysocardiolipin (2-18:1, 3-18:1, 4-16:1) + phosphatidylcholine (1-16:0, 2-16:1) <-> cardiolipin (1-16:1, 2-18:1, 3-18:1, 4-16:1) + 1-acylglycerophosphocholine (16:0) | mitochondrial membrane | 2.3.1.23 | TAZ1 [I2H1E2_TETBL] | -
MLCL (2-18:1, 3-18:1, 4-16:1):PC (1-16:1, 2-16:1) acyltransferase, mitochondrial membrane | monolysocardiolipin (2-18:1, 3-18:1, 4-16:1) + phosphatidylcholine (1-16:1, 2-16:1) <-> cardiolipin (1-16:1, 2-18:1, 3-18:1, 4-16:1) + 1-acylglycerophosphocholine (16:1) | mitochondrial membrane | 2.3.1.23 | TAZ1 [I2H1E2_TETBL] | -
MLCL (2-18:1, 3-18:1, 4-16:1):PC (1-18:0, 2-16:1) acyltransferase, mitochondrial membrane | monolysocardiolipin (2-18:1, 3-18:1, 4-16:1) + phosphatidylcholine (1-18:0, 2-16:1) <-> cardiolipin (1-16:1, 2-18:1, 3-18:1, 4-16:1) + 1-acylglycerophosphocholine (18:0) | mitochondrial membrane | 2.3.1.23 | TAZ1 [I2H1E2_TETBL] | -
MLCL (2-18:1, 3-18:1, 4-16:1):PC (1-18:1, 2-16:1) acyltransferase, mitochondrial membrane | monolysocardiolipin (2-18:1, 3-18:1, 4-16:1) + phosphatidylcholine (1-18:1, 2-16:1) <-> cardiolipin (1-16:1, 2-18:1, 3-18:1, 4-16:1) + 1-acylglycerophosphocholine (18:1) | mitochondrial membrane | 2.3.1.23 | TAZ1 [I2H1E2_TETBL] | -
MLCL (1-16:1, 2-18:1, 4-16:1):PC (1-16:1, 2-18:1) acyltransferase, mitochondrial membrane | monolysocardiolipin (1-16:1, 2-18:1, 4-16:1) + phosphatidylcholine (1-16:1, 2-18:1) <-> cardiolipin (1-16:1, 2-18:1, 3-18:1, 4-16:1) + 1-acylglycerophosphocholine (16:1) | mitochondrial membrane | 2.3.1.23 | TAZ1 [I2H1E2_TETBL] | -
MLCL (1-16:1, 2-18:1, 4-16:1):PC (1-18:0, 2-18:1) acyltransferase, mitochondrial membrane | monolysocardiolipin (1-16:1, 2-18:1, 4-16:1) + phosphatidylcholine (1-18:0, 2-18:1) <-> cardiolipin (1-16:1, 2-18:1, 3-18:1, 4-16:1) + 1-acylglycerophosphocholine (18:0) | mitochondrial membrane | 2.3.1.23 | TAZ1 [I2H1E2_TETBL] | -
MLCL (1-16:1, 2-18:1, 4-16:1):PC (1-18:1, 2-18:1) acyltransferase, mitochondrial membrane | monolysocardiolipin (1-16:1, 2-18:1, 4-16:1) + phosphatidylcholine (1-18:1, 2-18:1) <-> cardiolipin (1-16:1, 2-18:1, 3-18:1, 4-16:1) + 1-acylglycerophosphocholine (18:1) | mitochondrial membrane | 2.3.1.23 | TAZ1 [I2H1E2_TETBL] | -
MLCL (2-18:1, 3-16:0, 4-16:1):PC (1-18:1, 2-18:1) acyltransferase, mitochondrial membrane | monolysocardiolipin (2-18:1, 3-16:0, 4-16:1) + phosphatidylcholine (1-18:1, 2-18:1) <-> 1-acylglycerophosphocholine (18:1) + cardiolipin (1-18:1, 2-18:1, 3-16:0, 4-16:1) | mitochondrial membrane | 2.3.1.23 | TAZ1 [I2H1E2_TETBL] | -
MLCL (2-18:1, 3-16:1, 4-16:1):PC (1-18:1, 2-18:1) acyltransferase, mitochondrial membrane | monolysocardiolipin (2-18:1, 3-16:1, 4-16:1) + phosphatidylcholine (1-18:1, 2-18:1) <-> 1-acylglycerophosphocholine (18:1) + cardiolipin (1-18:1, 2-18:1, 3-16:1, 4-16:1) | mitochondrial membrane | 2.3.1.23 | TAZ1 [I2H1E2_TETBL] | -
MLCL (2-18:1, 3-18:0, 4-16:1):PC (1-18:1, 2-16:1) acyltransferase, mitochondrial membrane | monolysocardiolipin (2-18:1, 3-18:0, 4-16:1) + phosphatidylcholine (1-18:1, 2-16:1) <-> cardiolipin (1-16:1, 2-18:1, 3-18:0, 4-16:1) + 1-acylglycerophosphocholine (18:1) | mitochondrial membrane | 2.3.1.23 | TAZ1 [I2H1E2_TETBL] | -
MLCL (2-18:1, 3-18:0, 4-16:1):PC (1-16:0, 2-16:1) acyltransferase, mitochondrial membrane | monolysocardiolipin (2-18:1, 3-18:0, 4-16:1) + phosphatidylcholine (1-16:0, 2-16:1) <-> cardiolipin (1-16:1, 2-18:1, 3-18:0, 4-16:1) + 1-acylglycerophosphocholine (16:0) | mitochondrial membrane | 2.3.1.23 | TAZ1 [I2H1E2_TETBL] | -
MLCL (2-18:1, 3-18:0, 4-16:1):PC (1-16:1, 2-16:1) acyltransferase, mitochondrial membrane | monolysocardiolipin (2-18:1, 3-18:0, 4-16:1) + phosphatidylcholine (1-16:1, 2-16:1) <-> cardiolipin (1-16:1, 2-18:1, 3-18:0, 4-16:1) + 1-acylglycerophosphocholine (16:1) | mitochondrial membrane | 2.3.1.23 | TAZ1 [I2H1E2_TETBL] | -
MLCL (2-18:1, 3-16:0, 4-16:1):PC (1-16:1, 2-18:1) acyltransferase, mitochondrial membrane | monolysocardiolipin (2-18:1, 3-16:0, 4-16:1) + phosphatidylcholine (1-16:1, 2-18:1) <-> 1-acylglycerophosphocholine (16:1) + cardiolipin (1-18:1, 2-18:1, 3-16:0, 4-16:1) | mitochondrial membrane | 2.3.1.23 | TAZ1 [I2H1E2_TETBL] | -
MLCL (2-18:1, 3-16:1, 4-16:1):PC (1-16:1, 2-18:1) acyltransferase, mitochondrial membrane | monolysocardiolipin (2-18:1, 3-16:1, 4-16:1) + phosphatidylcholine (1-16:1, 2-18:1) <-> 1-acylglycerophosphocholine (16:1) + cardiolipin (1-18:1, 2-18:1, 3-16:1, 4-16:1) | mitochondrial membrane | 2.3.1.23 | TAZ1 [I2H1E2_TETBL] | -
MLCL (2-18:1, 3-18:0, 4-16:1):PC (1-16:1, 2-18:1) acyltransferase, mitochondrial membrane | monolysocardiolipin (2-18:1, 3-18:0, 4-16:1) + phosphatidylcholine (1-16:1, 2-18:1) <-> 1-acylglycerophosphocholine (16:1) + cardiolipin (1-18:1, 2-18:1, 3-18:0, 4-16:1) | mitochondrial membrane | 2.3.1.23 | TAZ1 [I2H1E2_TETBL] | -
MLCL (2-18:1, 3-18:1, 4-16:1):PC (1-16:1, 2-18:1) acyltransferase, mitochondrial membrane | monolysocardiolipin (2-18:1, 3-18:1, 4-16:1) + phosphatidylcholine (1-16:1, 2-18:1) <-> 1-acylglycerophosphocholine (16:1) + cardiolipin (1-18:1, 2-18:1, 3-18:1, 4-16:1) | mitochondrial membrane | 2.3.1.23 | TAZ1 [I2H1E2_TETBL] | -
MLCL (2-18:1, 3-16:0, 4-18:1):PC (1-16:1, 2-16:1) acyltransferase, mitochondrial membrane | monolysocardiolipin (2-18:1, 3-16:0, 4-18:1) + phosphatidylcholine (1-16:1, 2-16:1) <-> cardiolipin (1-16:1, 2-18:1, 3-16:0, 4-18:1) + 1-acylglycerophosphocholine (16:1) | mitochondrial membrane | 2.3.1.23 | TAZ1 [I2H1E2_TETBL] | -
CL (1-16:1, 2-18:1, 3-16:0, 4-18:1) phospholipase (3-position), mitochondrial membrane | H2O + cardiolipin (1-16:1, 2-18:1, 3-16:0, 4-18:1) -> H+ + palmitate + monolysocardiolipin (1-16:1, 2-18:1, 4-18:1) | mitochondrial membrane | 3.5.1.- | CLD1 [I2H681_TETBL] | -
MLCL (1-16:1, 2-18:1, 4-18:1):PC (1-16:0, 2-16:1) acyltransferase, mitochondrial membrane | monolysocardiolipin (1-16:1, 2-18:1, 4-18:1) + phosphatidylcholine (1-16:0, 2-16:1) <-> cardiolipin (1-16:1, 2-18:1, 3-16:1, 4-18:1) + 1-acylglycerophosphocholine (16:0) | mitochondrial membrane | 2.3.1.23 | TAZ1 [I2H1E2_TETBL] | -
MLCL (2-18:1, 3-16:1, 4-18:1):PC (1-16:0, 2-16:1) acyltransferase, mitochondrial membrane | monolysocardiolipin (2-18:1, 3-16:1, 4-18:1) + phosphatidylcholine (1-16:0, 2-16:1) <-> cardiolipin (1-16:1, 2-18:1, 3-16:1, 4-18:1) + 1-acylglycerophosphocholine (16:0) | mitochondrial membrane | 2.3.1.23 | TAZ1 [I2H1E2_TETBL] | -
MLCL (2-18:1, 3-16:1, 4-18:1):PC (1-16:1, 2-16:1) acyltransferase, mitochondrial membrane | monolysocardiolipin (2-18:1, 3-16:1, 4-18:1) + phosphatidylcholine (1-16:1, 2-16:1) <-> cardiolipin (1-16:1, 2-18:1, 3-16:1, 4-18:1) + 1-acylglycerophosphocholine (16:1) | mitochondrial membrane | 2.3.1.23 | TAZ1 [I2H1E2_TETBL] | -
MLCL (2-18:1, 3-16:1, 4-18:1):PC (1-18:0, 2-16:1) acyltransferase, mitochondrial membrane | monolysocardiolipin (2-18:1, 3-16:1, 4-18:1) + phosphatidylcholine (1-18:0, 2-16:1) <-> cardiolipin (1-16:1, 2-18:1, 3-16:1, 4-18:1) + 1-acylglycerophosphocholine (18:0) | mitochondrial membrane | 2.3.1.23 | TAZ1 [I2H1E2_TETBL] | -
MLCL (2-18:1, 3-16:1, 4-18:1):PC (1-18:1, 2-16:1) acyltransferase, mitochondrial membrane | monolysocardiolipin (2-18:1, 3-16:1, 4-18:1) + phosphatidylcholine (1-18:1, 2-16:1) <-> cardiolipin (1-16:1, 2-18:1, 3-16:1, 4-18:1) + 1-acylglycerophosphocholine (18:1) | mitochondrial membrane | 2.3.1.23 | TAZ1 [I2H1E2_TETBL] | -
MLCL (1-16:1, 2-18:1, 4-18:1):PC (1-16:1, 2-16:1) acyltransferase, mitochondrial membrane | monolysocardiolipin (1-16:1, 2-18:1, 4-18:1) + phosphatidylcholine (1-16:1, 2-16:1) <-> cardiolipin (1-16:1, 2-18:1, 3-16:1, 4-18:1) + 1-acylglycerophosphocholine (16:1) | mitochondrial membrane | 2.3.1.23 | TAZ1 [I2H1E2_TETBL] | -
MLCL (1-16:1, 2-18:1, 4-18:1):PC (1-18:0, 2-16:1) acyltransferase, mitochondrial membrane | monolysocardiolipin (1-16:1, 2-18:1, 4-18:1) + phosphatidylcholine (1-18:0, 2-16:1) <-> cardiolipin (1-16:1, 2-18:1, 3-16:1, 4-18:1) + 1-acylglycerophosphocholine (18:0) | mitochondrial membrane | 2.3.1.23 | TAZ1 [I2H1E2_TETBL] | -
MLCL (1-16:1, 2-18:1, 4-18:1):PC (1-18:1, 2-16:1) acyltransferase, mitochondrial membrane | monolysocardiolipin (1-16:1, 2-18:1, 4-18:1) + phosphatidylcholine (1-18:1, 2-16:1) <-> cardiolipin (1-16:1, 2-18:1, 3-16:1, 4-18:1) + 1-acylglycerophosphocholine (18:1) | mitochondrial membrane | 2.3.1.23 | TAZ1 [I2H1E2_TETBL] | -
MLCL (2-18:1, 3-18:0, 4-16:1):PC (1-18:1, 2-18:1) acyltransferase, mitochondrial membrane | monolysocardiolipin (2-18:1, 3-18:0, 4-16:1) + phosphatidylcholine (1-18:1, 2-18:1) <-> 1-acylglycerophosphocholine (18:1) + cardiolipin (1-18:1, 2-18:1, 3-18:0, 4-16:1) | mitochondrial membrane | 2.3.1.23 | TAZ1 [I2H1E2_TETBL] | -
MLCL (2-18:1, 3-18:1, 4-16:1):PC (1-18:1, 2-18:1) acyltransferase, mitochondrial membrane | monolysocardiolipin (2-18:1, 3-18:1, 4-16:1) + phosphatidylcholine (1-18:1, 2-18:1) <-> 1-acylglycerophosphocholine (18:1) + cardiolipin (1-18:1, 2-18:1, 3-18:1, 4-16:1) | mitochondrial membrane | 2.3.1.23 | TAZ1 [I2H1E2_TETBL] | -
MLCL (2-18:1, 3-16:0, 4-18:1):PC (1-18:1, 2-16:1) acyltransferase, mitochondrial membrane | monolysocardiolipin (2-18:1, 3-16:0, 4-18:1) + phosphatidylcholine (1-18:1, 2-16:1) <-> cardiolipin (1-16:1, 2-18:1, 3-16:0, 4-18:1) + 1-acylglycerophosphocholine (18:1) | mitochondrial membrane | 2.3.1.23 | TAZ1 [I2H1E2_TETBL] | -
MLCL (2-18:1, 3-16:0, 4-18:1):PC (1-16:0, 2-16:1) acyltransferase, mitochondrial membrane | monolysocardiolipin (2-18:1, 3-16:0, 4-18:1) + phosphatidylcholine (1-16:0, 2-16:1) <-> cardiolipin (1-16:1, 2-18:1, 3-16:0, 4-18:1) + 1-acylglycerophosphocholine (16:0) | mitochondrial membrane | 2.3.1.23 | TAZ1 [I2H1E2_TETBL] | -
MLCL (2-18:1, 3-16:0, 4-18:1):PC (1-18:0, 2-16:1) acyltransferase, mitochondrial membrane | monolysocardiolipin (2-18:1, 3-16:0, 4-18:1) + phosphatidylcholine (1-18:0, 2-16:1) <-> cardiolipin (1-16:1, 2-18:1, 3-16:0, 4-18:1) + 1-acylglycerophosphocholine (18:0) | mitochondrial membrane | 2.3.1.23 | TAZ1 [I2H1E2_TETBL] | -
MLCL (2-18:1, 3-18:0, 4-16:1):PC (1-18:0, 2-18:1) acyltransferase, mitochondrial membrane | monolysocardiolipin (2-18:1, 3-18:0, 4-16:1) + phosphatidylcholine (1-18:0, 2-18:1) <-> 1-acylglycerophosphocholine (18:0) + cardiolipin (1-18:1, 2-18:1, 3-18:0, 4-16:1) | mitochondrial membrane | 2.3.1.23 | TAZ1 [I2H1E2_TETBL] | -
MLCL (2-18:1, 3-18:1, 4-16:1):PC (1-18:0, 2-18:1) acyltransferase, mitochondrial membrane | monolysocardiolipin (2-18:1, 3-18:1, 4-16:1) + phosphatidylcholine (1-18:0, 2-18:1) <-> 1-acylglycerophosphocholine (18:0) + cardiolipin (1-18:1, 2-18:1, 3-18:1, 4-16:1) | mitochondrial membrane | 2.3.1.23 | TAZ1 [I2H1E2_TETBL] | -
MLCL (2-18:1, 3-16:0, 4-18:1):PC (1-18:0, 2-18:1) acyltransferase, mitochondrial membrane | monolysocardiolipin (2-18:1, 3-16:0, 4-18:1) + phosphatidylcholine (1-18:0, 2-18:1) <-> 1-acylglycerophosphocholine (18:0) + cardiolipin (1-18:1, 2-18:1, 3-16:0, 4-18:1) | mitochondrial membrane | 2.3.1.23 | TAZ1 [I2H1E2_TETBL] | -
MLCL (2-18:1, 3-16:1, 4-18:1):PC (1-18:0, 2-18:1) acyltransferase, mitochondrial membrane | monolysocardiolipin (2-18:1, 3-16:1, 4-18:1) + phosphatidylcholine (1-18:0, 2-18:1) <-> 1-acylglycerophosphocholine (18:0) + cardiolipin (1-18:1, 2-18:1, 3-16:1, 4-18:1) | mitochondrial membrane | 2.3.1.23 | TAZ1 [I2H1E2_TETBL] | -
MLCL (1-16:0, 2-16:1, 4-16:1):PC (1-18:0, 2-16:1) acyltransferase, mitochondrial membrane | monolysocardiolipin (1-16:0, 2-16:1, 4-16:1) + phosphatidylcholine (1-18:0, 2-16:1) <-> cardiolipin (1-16:0, 2-16:1, 3-16:1, 4-16:1) + 1-acylglycerophosphocholine (18:0) | mitochondrial membrane | 2.3.1.23 | TAZ1 [I2H1E2_TETBL] | -
CL (1-16:0, 2-16:1, 3-16:1, 4-16:1) phospholipase (1-position), mitochondrial membrane | H2O + cardiolipin (1-16:0, 2-16:1, 3-16:1, 4-16:1) -> H+ + palmitate + monolysocardiolipin (2-16:1, 3-16:1, 4-16:1) | mitochondrial membrane | 3.5.1.- | CLD1 [I2H681_TETBL] | -
MLCL (1-16:0, 2-16:1, 4-16:1):PC (1-16:0, 2-16:1) acyltransferase, mitochondrial membrane | monolysocardiolipin (1-16:0, 2-16:1, 4-16:1) + phosphatidylcholine (1-16:0, 2-16:1) <-> cardiolipin (1-16:0, 2-16:1, 3-16:1, 4-16:1) + 1-acylglycerophosphocholine (16:0) | mitochondrial membrane | 2.3.1.23 | TAZ1 [I2H1E2_TETBL] | -
MLCL (1-16:0, 2-16:1, 4-16:1):PC (1-16:1, 2-16:1) acyltransferase, mitochondrial membrane | monolysocardiolipin (1-16:0, 2-16:1, 4-16:1) + phosphatidylcholine (1-16:1, 2-16:1) <-> cardiolipin (1-16:0, 2-16:1, 3-16:1, 4-16:1) + 1-acylglycerophosphocholine (16:1) | mitochondrial membrane | 2.3.1.23 | TAZ1 [I2H1E2_TETBL] | -
MLCL (1-16:0, 2-16:1, 4-16:1):PC (1-18:1, 2-16:1) acyltransferase, mitochondrial membrane | monolysocardiolipin (1-16:0, 2-16:1, 4-16:1) + phosphatidylcholine (1-18:1, 2-16:1) <-> cardiolipin (1-16:0, 2-16:1, 3-16:1, 4-16:1) + 1-acylglycerophosphocholine (18:1) | mitochondrial membrane | 2.3.1.23 | TAZ1 [I2H1E2_TETBL] | -
MLCL (2-18:1, 3-16:0, 4-18:1):PC (1-18:1, 2-18:1) acyltransferase, mitochondrial membrane | monolysocardiolipin (2-18:1, 3-16:0, 4-18:1) + phosphatidylcholine (1-18:1, 2-18:1) <-> 1-acylglycerophosphocholine (18:1) + cardiolipin (1-18:1, 2-18:1, 3-16:0, 4-18:1) | mitochondrial membrane | 2.3.1.23 | TAZ1 [I2H1E2_TETBL] | -
MLCL (2-18:1, 3-16:1, 4-18:1):PC (1-18:1, 2-18:1) acyltransferase, mitochondrial membrane | monolysocardiolipin (2-18:1, 3-16:1, 4-18:1) + phosphatidylcholine (1-18:1, 2-18:1) <-> 1-acylglycerophosphocholine (18:1) + cardiolipin (1-18:1, 2-18:1, 3-16:1, 4-18:1) | mitochondrial membrane | 2.3.1.23 | TAZ1 [I2H1E2_TETBL] | -
MLCL (1-16:0, 2-16:1, 4-16:1):PC (1-18:1, 2-18:1) acyltransferase, mitochondrial membrane | monolysocardiolipin (1-16:0, 2-16:1, 4-16:1) + phosphatidylcholine (1-18:1, 2-18:1) <-> cardiolipin (1-16:0, 2-16:1, 3-18:1, 4-16:1) + 1-acylglycerophosphocholine (18:1) | mitochondrial membrane | 2.3.1.23 | TAZ1 [I2H1E2_TETBL] | -
CL (1-16:0, 2-16:1, 3-18:1, 4-16:1) phospholipase (1-position), mitochondrial membrane | H2O + cardiolipin (1-16:0, 2-16:1, 3-18:1, 4-16:1) -> H+ + palmitate + monolysocardiolipin (2-16:1, 3-18:1, 4-16:1) | mitochondrial membrane | 3.5.1.- | CLD1 [I2H681_TETBL] | -
MLCL (1-16:0, 2-16:1, 4-16:1):PC (1-16:0, 2-18:1) acyltransferase, mitochondrial membrane | monolysocardiolipin (1-16:0, 2-16:1, 4-16:1) + phosphatidylcholine (1-16:0, 2-18:1) <-> cardiolipin (1-16:0, 2-16:1, 3-18:1, 4-16:1) + 1-acylglycerophosphocholine (16:0) | mitochondrial membrane | 2.3.1.23 | TAZ1 [I2H1E2_TETBL] | -
MLCL (1-16:0, 2-16:1, 4-16:1):PC (1-16:1, 2-18:1) acyltransferase, mitochondrial membrane | monolysocardiolipin (1-16:0, 2-16:1, 4-16:1) + phosphatidylcholine (1-16:1, 2-18:1) <-> cardiolipin (1-16:0, 2-16:1, 3-18:1, 4-16:1) + 1-acylglycerophosphocholine (16:1) | mitochondrial membrane | 2.3.1.23 | TAZ1 [I2H1E2_TETBL] | -
MLCL (1-16:0, 2-16:1, 4-16:1):PC (1-18:0, 2-18:1) acyltransferase, mitochondrial membrane | monolysocardiolipin (1-16:0, 2-16:1, 4-16:1) + phosphatidylcholine (1-18:0, 2-18:1) <-> cardiolipin (1-16:0, 2-16:1, 3-18:1, 4-16:1) + 1-acylglycerophosphocholine (18:0) | mitochondrial membrane | 2.3.1.23 | TAZ1 [I2H1E2_TETBL] | -
MLCL (1-16:0, 2-16:1, 4-18:1):PC (1-18:0, 2-16:1) acyltransferase, mitochondrial membrane | monolysocardiolipin (1-16:0, 2-16:1, 4-18:1) + phosphatidylcholine (1-18:0, 2-16:1) <-> cardiolipin (1-16:0, 2-16:1, 3-16:1, 4-18:1) + 1-acylglycerophosphocholine (18:0) | mitochondrial membrane | 2.3.1.23 | TAZ1 [I2H1E2_TETBL] | -
CL (1-16:0, 2-16:1, 3-16:1, 4-18:1) phospholipase (1-position), mitochondrial membrane | H2O + cardiolipin (1-16:0, 2-16:1, 3-16:1, 4-18:1) -> H+ + palmitate + monolysocardiolipin (2-16:1, 3-16:1, 4-18:1) | mitochondrial membrane | 3.5.1.- | CLD1 [I2H681_TETBL] | -
MLCL (1-16:0, 2-16:1, 4-18:1):PC (1-16:0, 2-16:1) acyltransferase, mitochondrial membrane | monolysocardiolipin (1-16:0, 2-16:1, 4-18:1) + phosphatidylcholine (1-16:0, 2-16:1) <-> cardiolipin (1-16:0, 2-16:1, 3-16:1, 4-18:1) + 1-acylglycerophosphocholine (16:0) | mitochondrial membrane | 2.3.1.23 | TAZ1 [I2H1E2_TETBL] | -
MLCL (1-16:0, 2-16:1, 4-18:1):PC (1-16:1, 2-16:1) acyltransferase, mitochondrial membrane | monolysocardiolipin (1-16:0, 2-16:1, 4-18:1) + phosphatidylcholine (1-16:1, 2-16:1) <-> cardiolipin (1-16:0, 2-16:1, 3-16:1, 4-18:1) + 1-acylglycerophosphocholine (16:1) | mitochondrial membrane | 2.3.1.23 | TAZ1 [I2H1E2_TETBL] | -
MLCL (1-16:0, 2-16:1, 4-18:1):PC (1-18:1, 2-16:1) acyltransferase, mitochondrial membrane | monolysocardiolipin (1-16:0, 2-16:1, 4-18:1) + phosphatidylcholine (1-18:1, 2-16:1) <-> cardiolipin (1-16:0, 2-16:1, 3-16:1, 4-18:1) + 1-acylglycerophosphocholine (18:1) | mitochondrial membrane | 2.3.1.23 | TAZ1 [I2H1E2_TETBL] | -
MLCL (1-16:0, 2-16:1, 4-18:1):PC (1-18:1, 2-18:1) acyltransferase, mitochondrial membrane | monolysocardiolipin (1-16:0, 2-16:1, 4-18:1) + phosphatidylcholine (1-18:1, 2-18:1) <-> 1-acylglycerophosphocholine (18:1) + cardiolipin (1-16:0, 2-16:1, 3-18:1, 4-18:1) | mitochondrial membrane | 2.3.1.23 | TAZ1 [I2H1E2_TETBL] | -
MLCL (1-16:1, 2-16:1, 4-18:1):PC (1-18:1, 2-18:1) acyltransferase, mitochondrial membrane | monolysocardiolipin (1-16:1, 2-16:1, 4-18:1) + phosphatidylcholine (1-18:1, 2-18:1) <-> 1-acylglycerophosphocholine (18:1) + cardiolipin (1-16:1, 2-16:1, 3-18:1, 4-18:1) | mitochondrial membrane | 2.3.1.23 | TAZ1 [I2H1E2_TETBL] | -
MLCL (1-18:0, 2-16:1, 4-16:1):PC (1-18:1, 2-16:1) acyltransferase, mitochondrial membrane | monolysocardiolipin (1-18:0, 2-16:1, 4-16:1) + phosphatidylcholine (1-18:1, 2-16:1) <-> cardiolipin (1-18:0, 2-16:1, 3-16:1, 4-16:1) + 1-acylglycerophosphocholine (18:1) | mitochondrial membrane | 2.3.1.23 | TAZ1 [I2H1E2_TETBL] | -
CL (1-18:0, 2-16:1, 3-16:1, 4-16:1) phospholipase (1-position), mitochondrial membrane | H2O + cardiolipin (1-18:0, 2-16:1, 3-16:1, 4-16:1) -> H+ + monolysocardiolipin (2-16:1, 3-16:1, 4-16:1) + stearate | mitochondrial membrane | 3.5.1.- | CLD1 [I2H681_TETBL] | -
MLCL (1-18:0, 2-16:1, 4-16:1):PC (1-16:0, 2-16:1) acyltransferase, mitochondrial membrane | monolysocardiolipin (1-18:0, 2-16:1, 4-16:1) + phosphatidylcholine (1-16:0, 2-16:1) <-> cardiolipin (1-18:0, 2-16:1, 3-16:1, 4-16:1) + 1-acylglycerophosphocholine (16:0) | mitochondrial membrane | 2.3.1.23 | TAZ1 [I2H1E2_TETBL] | -
MLCL (1-18:0, 2-16:1, 4-16:1):PC (1-16:1, 2-16:1) acyltransferase, mitochondrial membrane | monolysocardiolipin (1-18:0, 2-16:1, 4-16:1) + phosphatidylcholine (1-16:1, 2-16:1) <-> cardiolipin (1-18:0, 2-16:1, 3-16:1, 4-16:1) + 1-acylglycerophosphocholine (16:1) | mitochondrial membrane | 2.3.1.23 | TAZ1 [I2H1E2_TETBL] | -
MLCL (1-18:0, 2-16:1, 4-16:1):PC (1-18:0, 2-16:1) acyltransferase, mitochondrial membrane | monolysocardiolipin (1-18:0, 2-16:1, 4-16:1) + phosphatidylcholine (1-18:0, 2-16:1) <-> cardiolipin (1-18:0, 2-16:1, 3-16:1, 4-16:1) + 1-acylglycerophosphocholine (18:0) | mitochondrial membrane | 2.3.1.23 | TAZ1 [I2H1E2_TETBL] | -
MLCL (1-16:0, 2-16:1, 4-18:1):PC (1-18:0, 2-18:1) acyltransferase, mitochondrial membrane | monolysocardiolipin (1-16:0, 2-16:1, 4-18:1) + phosphatidylcholine (1-18:0, 2-18:1) <-> 1-acylglycerophosphocholine (18:0) + cardiolipin (1-16:0, 2-16:1, 3-18:1, 4-18:1) | mitochondrial membrane | 2.3.1.23 | TAZ1 [I2H1E2_TETBL] | -
MLCL (1-16:1, 2-16:1, 4-18:1):PC (1-18:0, 2-18:1) acyltransferase, mitochondrial membrane | monolysocardiolipin (1-16:1, 2-16:1, 4-18:1) + phosphatidylcholine (1-18:0, 2-18:1) <-> 1-acylglycerophosphocholine (18:0) + cardiolipin (1-16:1, 2-16:1, 3-18:1, 4-18:1) | mitochondrial membrane | 2.3.1.23 | TAZ1 [I2H1E2_TETBL] | -
MLCL (1-18:0, 2-16:1, 4-16:1):PC (1-18:0, 2-18:1) acyltransferase, mitochondrial membrane | monolysocardiolipin (1-18:0, 2-16:1, 4-16:1) + phosphatidylcholine (1-18:0, 2-18:1) <-> cardiolipin (1-18:0, 2-16:1, 3-18:1, 4-16:1) + 1-acylglycerophosphocholine (18:0) | mitochondrial membrane | 2.3.1.23 | TAZ1 [I2H1E2_TETBL] | -
CL (1-18:0, 2-16:1, 3-18:1, 4-16:1) phospholipase (1-position), mitochondrial membrane | H2O + cardiolipin (1-18:0, 2-16:1, 3-18:1, 4-16:1) -> H+ + monolysocardiolipin (2-16:1, 3-18:1, 4-16:1) + stearate | mitochondrial membrane | 3.5.1.- | CLD1 [I2H681_TETBL] | -
MLCL (1-18:0, 2-16:1, 4-16:1):PC (1-16:0, 2-18:1) acyltransferase, mitochondrial membrane | monolysocardiolipin (1-18:0, 2-16:1, 4-16:1) + phosphatidylcholine (1-16:0, 2-18:1) <-> cardiolipin (1-18:0, 2-16:1, 3-18:1, 4-16:1) + 1-acylglycerophosphocholine (16:0) | mitochondrial membrane | 2.3.1.23 | TAZ1 [I2H1E2_TETBL] | -
MLCL (1-18:0, 2-16:1, 4-16:1):PC (1-16:1, 2-18:1) acyltransferase, mitochondrial membrane | monolysocardiolipin (1-18:0, 2-16:1, 4-16:1) + phosphatidylcholine (1-16:1, 2-18:1) <-> cardiolipin (1-18:0, 2-16:1, 3-18:1, 4-16:1) + 1-acylglycerophosphocholine (16:1) | mitochondrial membrane | 2.3.1.23 | TAZ1 [I2H1E2_TETBL] | -
MLCL (1-18:0, 2-16:1, 4-16:1):PC (1-18:1, 2-18:1) acyltransferase, mitochondrial membrane | monolysocardiolipin (1-18:0, 2-16:1, 4-16:1) + phosphatidylcholine (1-18:1, 2-18:1) <-> cardiolipin (1-18:0, 2-16:1, 3-18:1, 4-16:1) + 1-acylglycerophosphocholine (18:1) | mitochondrial membrane | 2.3.1.23 | TAZ1 [I2H1E2_TETBL] | -
MLCL (1-18:0, 2-16:1, 4-18:1):PC (1-18:1, 2-16:1) acyltransferase, mitochondrial membrane | monolysocardiolipin (1-18:0, 2-16:1, 4-18:1) + phosphatidylcholine (1-18:1, 2-16:1) <-> cardiolipin (1-18:0, 2-16:1, 3-16:1, 4-18:1) + 1-acylglycerophosphocholine (18:1) | mitochondrial membrane | 2.3.1.23 | TAZ1 [I2H1E2_TETBL] | -
CL (1-18:0, 2-16:1, 3-16:1, 4-18:1) phospholipase (1-position), mitochondrial membrane | H2O + cardiolipin (1-18:0, 2-16:1, 3-16:1, 4-18:1) -> H+ + monolysocardiolipin (2-16:1, 3-16:1, 4-18:1) + stearate | mitochondrial membrane | 3.5.1.- | CLD1 [I2H681_TETBL] | -
MLCL (1-18:0, 2-16:1, 4-18:1):PC (1-16:0, 2-16:1) acyltransferase, mitochondrial membrane | monolysocardiolipin (1-18:0, 2-16:1, 4-18:1) + phosphatidylcholine (1-16:0, 2-16:1) <-> cardiolipin (1-18:0, 2-16:1, 3-16:1, 4-18:1) + 1-acylglycerophosphocholine (16:0) | mitochondrial membrane | 2.3.1.23 | TAZ1 [I2H1E2_TETBL] | -
MLCL (1-18:0, 2-16:1, 4-18:1):PC (1-16:1, 2-16:1) acyltransferase, mitochondrial membrane | monolysocardiolipin (1-18:0, 2-16:1, 4-18:1) + phosphatidylcholine (1-16:1, 2-16:1) <-> cardiolipin (1-18:0, 2-16:1, 3-16:1, 4-18:1) + 1-acylglycerophosphocholine (16:1) | mitochondrial membrane | 2.3.1.23 | TAZ1 [I2H1E2_TETBL] | -
MLCL (1-18:0, 2-16:1, 4-18:1):PC (1-18:0, 2-16:1) acyltransferase, mitochondrial membrane | monolysocardiolipin (1-18:0, 2-16:1, 4-18:1) + phosphatidylcholine (1-18:0, 2-16:1) <-> cardiolipin (1-18:0, 2-16:1, 3-16:1, 4-18:1) + 1-acylglycerophosphocholine (18:0) | mitochondrial membrane | 2.3.1.23 | TAZ1 [I2H1E2_TETBL] | -
MLCL (1-18:0, 2-16:1, 4-18:1):PC (1-18:0, 2-18:1) acyltransferase, mitochondrial membrane | monolysocardiolipin (1-18:0, 2-16:1, 4-18:1) + phosphatidylcholine (1-18:0, 2-18:1) <-> 1-acylglycerophosphocholine (18:0) + cardiolipin (1-18:0, 2-16:1, 3-18:1, 4-18:1) | mitochondrial membrane | 2.3.1.23 | TAZ1 [I2H1E2_TETBL] | -
MLCL (1-18:1, 2-16:1, 4-18:1):PC (1-18:0, 2-18:1) acyltransferase, mitochondrial membrane | monolysocardiolipin (1-18:1, 2-16:1, 4-18:1) + phosphatidylcholine (1-18:0, 2-18:1) <-> 1-acylglycerophosphocholine (18:0) + cardiolipin (1-18:1, 2-16:1, 3-18:1, 4-18:1) | mitochondrial membrane | 2.3.1.23 | TAZ1 [I2H1E2_TETBL] | -
MLCL (1-16:0, 2-18:1, 4-16:1):PC (1-18:0, 2-16:1) acyltransferase, mitochondrial membrane | monolysocardiolipin (1-16:0, 2-18:1, 4-16:1) + phosphatidylcholine (1-18:0, 2-16:1) <-> cardiolipin (1-16:0, 2-18:1, 3-16:1, 4-16:1) + 1-acylglycerophosphocholine (18:0) | mitochondrial membrane | 2.3.1.23 | TAZ1 [I2H1E2_TETBL] | -
CL (1-16:0, 2-18:1, 3-16:1, 4-16:1) phospholipase (1-position), mitochondrial membrane | H2O + cardiolipin (1-16:0, 2-18:1, 3-16:1, 4-16:1) -> H+ + palmitate + monolysocardiolipin (2-18:1, 3-16:1, 4-16:1) | mitochondrial membrane | 3.5.1.- | CLD1 [I2H681_TETBL] | -
MLCL (2-18:1, 3-16:1, 4-16:1):PC (1-16:0, 2-18:1) acyltransferase, mitochondrial membrane | monolysocardiolipin (2-18:1, 3-16:1, 4-16:1) + phosphatidylcholine (1-16:0, 2-18:1) <-> 1-acylglycerophosphocholine (16:0) + cardiolipin (1-18:1, 2-18:1, 3-16:1, 4-16:1) | mitochondrial membrane | 2.3.1.23 | TAZ1 [I2H1E2_TETBL] | -
MLCL (2-18:1, 3-16:0, 4-16:1):PC (1-16:0, 2-18:1) acyltransferase, mitochondrial membrane | monolysocardiolipin (2-18:1, 3-16:0, 4-16:1) + phosphatidylcholine (1-16:0, 2-18:1) <-> 1-acylglycerophosphocholine (16:0) + cardiolipin (1-18:1, 2-18:1, 3-16:0, 4-16:1) | mitochondrial membrane | 2.3.1.23 | TAZ1 [I2H1E2_TETBL] | -
MLCL (2-18:1, 3-18:0, 4-16:1):PC (1-16:0, 2-18:1) acyltransferase, mitochondrial membrane | monolysocardiolipin (2-18:1, 3-18:0, 4-16:1) + phosphatidylcholine (1-16:0, 2-18:1) <-> 1-acylglycerophosphocholine (16:0) + cardiolipin (1-18:1, 2-18:1, 3-18:0, 4-16:1) | mitochondrial membrane | 2.3.1.23 | TAZ1 [I2H1E2_TETBL] | -
MLCL (2-18:1, 3-18:1, 4-16:1):PC (1-16:0, 2-18:1) acyltransferase, mitochondrial membrane | monolysocardiolipin (2-18:1, 3-18:1, 4-16:1) + phosphatidylcholine (1-16:0, 2-18:1) <-> 1-acylglycerophosphocholine (16:0) + cardiolipin (1-18:1, 2-18:1, 3-18:1, 4-16:1) | mitochondrial membrane | 2.3.1.23 | TAZ1 [I2H1E2_TETBL] | -
MLCL (2-18:1, 3-16:0, 4-18:1):PC (1-16:0, 2-18:1) acyltransferase, mitochondrial membrane | monolysocardiolipin (2-18:1, 3-16:0, 4-18:1) + phosphatidylcholine (1-16:0, 2-18:1) <-> 1-acylglycerophosphocholine (16:0) + cardiolipin (1-18:1, 2-18:1, 3-16:0, 4-18:1) | mitochondrial membrane | 2.3.1.23 | TAZ1 [I2H1E2_TETBL] | -
MLCL (2-18:1, 3-16:1, 4-18:1):PC (1-16:0, 2-18:1) acyltransferase, mitochondrial membrane | monolysocardiolipin (2-18:1, 3-16:1, 4-18:1) + phosphatidylcholine (1-16:0, 2-18:1) <-> 1-acylglycerophosphocholine (16:0) + cardiolipin (1-18:1, 2-18:1, 3-16:1, 4-18:1) | mitochondrial membrane | 2.3.1.23 | TAZ1 [I2H1E2_TETBL] | -
MLCL (1-16:0, 2-16:1, 4-18:1):PC (1-16:0, 2-18:1) acyltransferase, mitochondrial membrane | monolysocardiolipin (1-16:0, 2-16:1, 4-18:1) + phosphatidylcholine (1-16:0, 2-18:1) <-> 1-acylglycerophosphocholine (16:0) + cardiolipin (1-16:0, 2-16:1, 3-18:1, 4-18:1) | mitochondrial membrane | 2.3.1.23 | TAZ1 [I2H1E2_TETBL] | -
MLCL (1-16:1, 2-16:1, 4-18:1):PC (1-16:0, 2-18:1) acyltransferase, mitochondrial membrane | monolysocardiolipin (1-16:1, 2-16:1, 4-18:1) + phosphatidylcholine (1-16:0, 2-18:1) <-> 1-acylglycerophosphocholine (16:0) + cardiolipin (1-16:1, 2-16:1, 3-18:1, 4-18:1) | mitochondrial membrane | 2.3.1.23 | TAZ1 [I2H1E2_TETBL] | -
MLCL (1-18:0, 2-16:1, 4-18:1):PC (1-16:0, 2-18:1) acyltransferase, mitochondrial membrane | monolysocardiolipin (1-18:0, 2-16:1, 4-18:1) + phosphatidylcholine (1-16:0, 2-18:1) <-> 1-acylglycerophosphocholine (16:0) + cardiolipin (1-18:0, 2-16:1, 3-18:1, 4-18:1) | mitochondrial membrane | 2.3.1.23 | TAZ1 [I2H1E2_TETBL] | -
MLCL (1-18:1, 2-16:1, 4-18:1):PC (1-16:0, 2-18:1) acyltransferase, mitochondrial membrane | monolysocardiolipin (1-18:1, 2-16:1, 4-18:1) + phosphatidylcholine (1-16:0, 2-18:1) <-> 1-acylglycerophosphocholine (16:0) + cardiolipin (1-18:1, 2-16:1, 3-18:1, 4-18:1) | mitochondrial membrane | 2.3.1.23 | TAZ1 [I2H1E2_TETBL] | -
MLCL (1-16:0, 2-18:1, 4-16:1):PC (1-16:0, 2-16:1) acyltransferase, mitochondrial membrane | monolysocardiolipin (1-16:0, 2-18:1, 4-16:1) + phosphatidylcholine (1-16:0, 2-16:1) <-> cardiolipin (1-16:0, 2-18:1, 3-16:1, 4-16:1) + 1-acylglycerophosphocholine (16:0) | mitochondrial membrane | 2.3.1.23 | TAZ1 [I2H1E2_TETBL] | -
MLCL (1-16:0, 2-18:1, 4-16:1):PC (1-16:1, 2-16:1) acyltransferase, mitochondrial membrane | monolysocardiolipin (1-16:0, 2-18:1, 4-16:1) + phosphatidylcholine (1-16:1, 2-16:1) <-> cardiolipin (1-16:0, 2-18:1, 3-16:1, 4-16:1) + 1-acylglycerophosphocholine (16:1) | mitochondrial membrane | 2.3.1.23 | TAZ1 [I2H1E2_TETBL] | -
MLCL (1-16:0, 2-18:1, 4-16:1):PC (1-18:1, 2-16:1) acyltransferase, mitochondrial membrane | monolysocardiolipin (1-16:0, 2-18:1, 4-16:1) + phosphatidylcholine (1-18:1, 2-16:1) <-> cardiolipin (1-16:0, 2-18:1, 3-16:1, 4-16:1) + 1-acylglycerophosphocholine (18:1) | mitochondrial membrane | 2.3.1.23 | TAZ1 [I2H1E2_TETBL] | -

Subsystem: Glycerophospholipid metabolism